Organism: Chlamydomonas reinhardtii
Source: MapMan bin assignment (PLAZA 5.0)

Genes assigned to this bin (1):
- CHLRE_06g293582v5 (uncharacterized protein)

MapMan bin: Enzyme classification > EC_6 ligases > EC_6.1 ligase forming carbon-oxygen bond
Identifier: 50.6.1
Parent bin: Enzyme classification > EC_6 ligases
